Organism: Eragrostis curvula
Source: MapMan bin assignment (PLAZA 5.0)

Genes assigned to this bin (1):
- EJB05_48844

MapMan bin: Vesicle trafficking > Golgi-ER retrograde trafficking > vesicle tethering > COG tethering complex > component COG3
Identifier: 22.2.3.1.3
Parent bin: Vesicle trafficking > Golgi-ER retrograde trafficking > vesicle tethering > COG tethering complex
